UDP-N-acetyl-alpha-D-glucosamine biosynthesis in Beta vulgaris subsp. vulgaris

Class: Nucleotide-sugar biosynthesis. Proteins placed by automatic annotation (unreviewed entries).

Sub-pathway: N-acetyl-alpha-D-glucosamine 1-phosphate from alpha-D-glucosamine 6-phosphate (route I)
Step 2 of 2: phosphoacetylglucosamine mutase (EC 5.4.2.3). Genes: BVRB_5g123290 (A0A0J8E3Z6)
  N-acetyl-alpha-D-glucosamine 1-phosphate = N-acetyl-D-glucosamine 6-phosphate [RHEA:23804]
